A KEGG organism pathway
Organism: Mycolicibacterium moriokaense (Prokaryotes > Bacteria > Actinomycetota > Mycolicibacterium)
Genes are placed on KEGG's reference pathway by orthology. The organism may not use every step.

## Reaction sequence 1 (genes listed for only part of it)
Step 1: GTP => Formamidopyrimidine nucleoside triphosphate. GTP + H2O <=> Formamidopyrimidine nucleoside triphosphate (R00428, EC 3.5.4.16). Catalysed by GTP cyclohydrolase IA: folE_1 (MMOR_07880), folE_2 (MMOR_11250).
Step 2: Formamidopyrimidine nucleoside triphosphate => 2,5-Diaminopyrimidine nucleoside triphosphate. Formamidopyrimidine nucleoside triphosphate + H2O <=> 2,5-Diaminopyrimidine nucleoside triphosphate + Formate (R05046, EC 3.5.4.16). Catalysed by GTP cyclohydrolase IA: folE_1, folE_2.
Step 3: 2,5-Diaminopyrimidine nucleoside triphosphate <=> 2,5-Diamino-6-(5'-triphosphoryl-3',4'-trihydroxy-2'-oxopentyl)-amino-4-oxopyrimidine (R05048, EC 3.5.4.16). Catalysed by GTP cyclohydrolase IA: folE_1, folE_2.
Step 4: 2,5-Diamino-6-(5'-triphosphoryl-3',4'-trihydroxy-2'-oxopentyl)-amino-4-oxopyrimidine => 7,8-Dihydroneopterin 3'-triphosphate. 7,8-Dihydroneopterin 3'-triphosphate + H2O <=> 2,5-Diamino-6-(5'-triphosphoryl-3',4'-trihydroxy-2'-oxopentyl)-amino-4-oxopyrimidine (R04639, EC 3.5.4.16). Catalysed by GTP cyclohydrolase IA: folE_1, folE_2.
Step 5: 7,8-Dihydroneopterin 3'-triphosphate => Dihydroneopterin phosphate. Reaction R04638. No gene is listed for this step.
Step 6: Dihydroneopterin phosphate => 7,8-Dihydroneopterin. Reaction R04621. No gene is listed for this step.
  Alternative to steps 5-6: 7,8-Dihydroneopterin 3'-triphosphate => 7,8-Dihydroneopterin. 7,8-Dihydroneopterin 3'-triphosphate + 3 H2O <=> 7,8-Dihydroneopterin + 3 Orthophosphate (R04620, EC 3.1.3.1). Catalysed by alkaline phosphatase: MMOR_44450.
Step 7: 7,8-Dihydroneopterin => 6-(Hydroxymethyl)-7,8-dihydropterin. 7,8-Dihydroneopterin <=> Glycolaldehyde + 6-(Hydroxymethyl)-7,8-dihydropterin (R03504, EC 4.1.2.25). Catalysed by 7,8-dihydroneopterin aldolase/epimerase/oxygenase: folB (MMOR_11270).
Step 8: 6-(Hydroxymethyl)-7,8-dihydropterin => 6-Hydroxymethyl-7,8-dihydropterin diphosphate. ATP + 6-(Hydroxymethyl)-7,8-dihydropterin <=> AMP + 6-Hydroxymethyl-7,8-dihydropterin diphosphate (R03503, EC 2.7.6.3). Catalysed by 2-amino-4-hydroxy-6-hydroxymethyldihydropteridine diphosphokinase: folK (MMOR_11280).
Step 9: From the product of step 7: 6-(Hydroxymethyl)-7,8-dihydropterin => Dihydropteroate. 6-(Hydroxymethyl)-7,8-dihydropterin + 4-Aminobenzoate <=> Dihydropteroate + H2O (R03066, EC 2.5.1.15). Catalysed by dihydropteroate synthase: folP_1 (MMOR_11260), folP_2 (MMOR_20800).
Step 10: From the product of step 8: 6-Hydroxymethyl-7,8-dihydropterin diphosphate => Dihydropteroate. 6-Hydroxymethyl-7,8-dihydropterin diphosphate + 4-Aminobenzoate <=> Diphosphate + Dihydropteroate (R03067, EC 2.5.1.15). Catalysed by dihydropteroate synthase: folP_1, folP_2.
Step 11: Dihydropteroate => Dihydrofolate. ATP + Dihydropteroate + L-Glutamate <=> ADP + Orthophosphate + Dihydrofolate (R02237, EC 6.3.2.12, 6.3.2.17). Catalysed by dihydrofolate synthase / folylpolyglutamate synthase: folC (MMOR_26280).
Step 12: Dihydrofolate <=> Tetrahydrofolate. Tetrahydrofolate + NAD+ <=> Dihydrofolate + NADH + H+ (R00936, EC 1.5.1.3). Catalysed by dihydrofolate reductase: folA (MMOR_40760). Alternatively: Tetrahydrofolate + NADP+ <=> Dihydrofolate + NADPH + H+ (R00939, EC 1.5.1.3). Catalysed by dihydrofolate reductase: folA.

## Reaction sequence 2 (genes listed for only part of it)
Step 1: GTP => (8S)-3',8-Cyclo-7,8-dihydroguanosine 5'-triphosphate. GTP + S-Adenosyl-L-methionine + Reduced acceptor <=> (8S)-3',8-Cyclo-7,8-dihydroguanosine 5'-triphosphate + 5'-Deoxyadenosine + L-Methionine + Acceptor (R09394, EC 4.1.99.22). Catalysed by GTP 3',8-cyclase: moaA (MMOR_14550).
Step 2: (8S)-3',8-Cyclo-7,8-dihydroguanosine 5'-triphosphate => Precursor Z. (8S)-3',8-Cyclo-7,8-dihydroguanosine 5'-triphosphate + H2O <=> Precursor Z + Diphosphate (R11372, EC 4.6.1.17). Catalysed by cyclic pyranopterin monophosphate synthase: moaC2 (MMOR_14500).
Step 3: Precursor Z => Molybdopterin. Precursor Z + 2 Thiocarboxy-[sulfur-carrier protein] <=> Molybdopterin + 2 Sulfur-carrier protein (R09395, EC 2.8.1.12). Catalysed by molybdopterin synthase catalytic subunit: moaE (MMOR_14520).
Step 4: Molybdopterin => Adenylated molybdopterin. Reaction R09726. No gene is listed for this step.
Step 5: Adenylated molybdopterin => Molybdoenzyme molybdenum cofactor. Adenylated molybdopterin + Molybdate <=> Molybdoenzyme molybdenum cofactor + AMP + H2O (R09735, EC 2.10.1.1). Catalysed by molybdopterin molybdotransferase: MMOR_59350, MMOR_16570.

## Further reactions
  GTP => 2,5-Diamino-6-(5-phospho-D-ribosylamino)pyrimidin-4(3H)-one. GTP + 4 H2O <=> Formate + 2,5-Diamino-6-(5-phospho-D-ribosylamino)pyrimidin-4(3H)-one + 2 Orthophosphate (R00425, EC 3.5.4.25). Catalysed by 3,4-dihydroxy 2-butanone 4-phosphate synthase / GTP cyclohydrolase II: ribA1 (MMOR_25950), ribAB (MMOR_37900).
  7,8-Dihydroneopterin => 7,8-Dihydroxanthopterin. 7,8-Dihydroneopterin + Oxygen <=> 7,8-Dihydroxanthopterin + Formate + Glycolaldehyde (R11037, EC 1.13.11.81). Catalysed by 7,8-dihydroneopterin aldolase/epimerase/oxygenase: folB.
  7,8-Dihydroneopterin <=> 7,8-Dihydromonapterin (R11073, EC 5.1.99.8). Catalysed by 7,8-dihydroneopterin aldolase/epimerase/oxygenase: folB.
  4-(beta-D-Ribofuranosyl)aniline 5'-phosphate + 6-Hydroxymethyl-7,8-dihydropterin diphosphate => N-[(7,8-Dihydropterin-6-yl)methyl]-4-(beta-D-ribofuranosyl)aniline 5'-phosphate. 6-Hydroxymethyl-7,8-dihydropterin diphosphate + 4-(beta-D-Ribofuranosyl)aniline 5'-phosphate <=> N-[(7,8-Dihydropterin-6-yl)methyl]-4-(beta-D-ribofuranosyl)aniline 5'-phosphate + Diphosphate (R10339, EC 2.5.1.105). Catalysed by 7,8-dihydropterin-6-yl-methyl-4-(beta-D-ribofuranosyl)aminobenzene 5'-phosphate synthase: MMOR_04850.
  Dihydrofolate <=> Folate. Dihydrofolate + NAD+ <=> Folate + NADH + H+ (R02235, EC 1.5.1.3). Catalysed by dihydrofolate reductase: folA.
  Folate => Tetrahydrofolate. Tetrahydrofolate + 2 NAD+ <=> Folate + 2 NADH + 2 H+ (R00937, EC 1.5.1.3). Catalysed by dihydrofolate reductase: folA.
  Tetrahydrofolate <=> THF-L-glutamate. ATP + Tetrahydrofolate + L-Glutamate <=> ADP + Orthophosphate + THF-L-glutamate (R00942, EC 6.3.2.17). Catalysed by dihydrofolate synthase / folylpolyglutamate synthase: folC.
  Folate => Tetrahydrofolate. Tetrahydrofolate + 2 NADP+ <=> Folate + 2 NADPH + 2 H+ (R00940, EC 1.5.1.3). Catalysed by dihydrofolate reductase: folA.
  Dihydrofolate <=> Folate. Dihydrofolate + NADP+ <=> Folate + NADPH + H+ (R02236, EC 1.5.1.3). Catalysed by dihydrofolate reductase: folA.
  4a-Hydroxytetrahydrobiopterin => Dihydrobiopterin. 4a-Hydroxytetrahydrobiopterin <=> Dihydrobiopterin + H2O (R04734, EC 4.2.1.96). Catalysed by 4a-hydroxytetrahydrobiopterin dehydratase: MMOR_20430.
  7,8-Dihydrobiopterin => Tetrahydrobiopterin. Tetrahydrobiopterin + NADP+ <=> 7,8-Dihydrobiopterin + NADPH + H+ (R11765, EC 1.5.1.3). Catalysed by dihydrofolate reductase: folA.
  Molybdoenzyme molybdenum cofactor => Guanylyl molybdenum cofactor. Molybdoenzyme molybdenum cofactor + GTP <=> Guanylyl molybdenum cofactor + Diphosphate (R11581, EC 2.7.7.77). Catalysed by molybdenum cofactor guanylyltransferase: mobA (MMOR_26180).
  Chorismate => 4-Amino-4-deoxychorismate. Chorismate + L-Glutamine <=> 4-Amino-4-deoxychorismate + L-Glutamate (R01716, EC 2.6.1.85). Catalysed by para-aminobenzoate synthetase component II: MMOR_04680; para-aminobenzoate synthetase component I: pabB (MMOR_16790).
  4-Amino-4-deoxychorismate => 4-Aminobenzoate. 4-Amino-4-deoxychorismate <=> 4-Aminobenzoate + Pyruvate (R05553, EC 4.1.3.38). Catalysed by 4-amino-4-deoxychorismate lyase: MMOR_13760.
  THF-polyglutamate <=> THF-polyglutamate. ATP + THF-polyglutamate(n) + L-Glutamate <=> ADP + Orthophosphate + THF-polyglutamate(n+1) (R04241, EC 6.3.2.17). Catalysed by dihydrofolate synthase / folylpolyglutamate synthase: folC.

Name of this pathway: Folate biosynthesis - Mycolicibacterium moriokaense
KEGG pathway mmor00790
Class: Metabolism > Metabolism of cofactors and vitamins

## Modules complete in this genome
  Tetrahydrofolate biosynthesis, GTP => THF (M00126)
